KBase model GCF_000016325.1: Reactions with no subsystem (part 1 of 2)
Organism: Enterobacter sp. 638
218 reactions and 195 genes.

reaction | equation | compartment | EC | gene rule | PMID
FACOAL160(ISO) | ATP + CoA + fa6 -> PPi + AMP + fa6coa | cytosol | 6.2.1.3 | ENT638_RS12955 and ENT638_RS12250 | -
isohexadecanoyl-1-acylglycerol-3-phosphate O-acyltransferase | fa6coa + 1-isohexadecanoyl-sn-glycerol 3-phosphate -> CoA + H+ + 1,2-diisohexadecanoyl-sn-glycerol 3-phosphate | cytosol | 2.3.1.51 | ENT638_RS17685 | -
isohexadecanoyl-phosphatidate cytidylyltransferase | CTP + 1,2-diisohexadecanoyl-sn-glycerol 3-phosphate <-> PPi + H+ + CDP-1,2-diisohexadecanoylglycerol | cytosol | 2.7.7.41 | ENT638_RS03690 | -
isohexadecanoyl-CDPdiacylglycerol-serine O-phosphatidyltransferase | L-Serine + CDP-1,2-diisohexadecanoylglycerol -> CMP + 2 H+ + Diisohexadecanoylphosphatidylserine | cytosol | 2.7.8.8 | ENT638_RS15840 | -
isohexadecanoyl-CDPdiacylglycerol:sn-glycerol-3-phosphate 3-phosphatidyltransferase | Glycerol-3-phosphate + CDP-1,2-diisohexadecanoylglycerol <-> CMP + Diisohexadecanoylphosphatidylglycerophosphate | cytosol | 2.7.8.5 | ENT638_RS12890 | -
isohexadecanoyl-Phosphatidylglycerophosphate phosphohydrolase | H2O + Diisohexadecanoylphosphatidylglycerophosphate -> Phosphate + H+ + Diisohexadecanoylphosphatidylglycerol | cytosol | 3.1.3.27 | ENT638_RS11295 | -
isohexadecanoyl-cardiolipin synthase | 2 Diisohexadecanoylphosphatidylglycerol <-> Glycerol + Isohexadecanoylcardiolipin (B. subtilis) | cytosol | - | ENT638_RS11840 and ENT638_RS06730 | -
stearoyl-cardiolipin synthase | 2 Phosphatidylglycerol dioctadecanoyl <-> Glycerol + Stearoylcardiolipin (B. subtilis) | cytosol | - | ENT638_RS11840 and ENT638_RS06730 | -
isoheptadecanoyl-cardiolipin synthase | 2 Diisoheptadecanoylphosphatidylglycerol <-> Glycerol + Isoheptadecanoylcardiolipin (B. subtilis) | cytosol | - | ENT638_RS11840 and ENT638_RS06730 | -
anteisoheptadecanoyl-cardiolipin synthase | 2 Dianteisoheptadecanoylphosphatidylglycerol <-> Glycerol + Anteisoheptadecanoylcardiolipin (B. subtilis) | cytosol | - | ENT638_RS11840 and ENT638_RS06730 | -
myristoyl-cardiolipin synthase | 2 Phosphatidylglycerol ditetradecanoyl <-> Glycerol + Myristoylcardiolipin (B. subtilis) | cytosol | - | ENT638_RS11840 and ENT638_RS06730 | -
isopentadecanoyl-cardiolipin synthase | 2 Diisopentadecanoylphosphatidylglycerol <-> Glycerol + Isopentadecanoylcardiolipin (B. subtilis) | cytosol | - | ENT638_RS11840 and ENT638_RS06730 | -
palmitoyl-cardiolipin synthase | 2 Phosphatidylglycerol dihexadecanoyl <-> Glycerol + Palmitoylcardiolipin (B. subtilis) | cytosol | - | ENT638_RS11840 and ENT638_RS06730 | -
isotetradecanoyl-cardiolipin synthase | 2 Diisotetradecanoylphosphatidylglycerol <-> Glycerol + Isotetradecanoylcardiolipin (B. subtilis) | cytosol | - | ENT638_RS11840 and ENT638_RS06730 | -
anteisopentadecanoyl-cardiolipin synthase | 2 Dianteisopentadecanoylphosphatidylglycerol <-> Glycerol + Anteisopentadecanoylcardiolipin (B. subtilis) | cytosol | - | ENT638_RS11840 and ENT638_RS06730 | -
GramNegativeBiomass auto biomass | 35.5403 H2O + 40.1102 ATP + 0.00309647 NAD + 0.00309647 NADP + 0.00309647 CoA + 0.00309647 FAD + 0.00309647 Pyridoxal phosphate + 0.00309647 S-Adenosyl-L-methionine + 0.219088 L-Glutamate + 0.00309647 Heme + 0.00309647 Mn2+ + 0.50987 Glycine + 0.00309647 Zn2+ + 0.427934 L-Alanine + 0.135407 GTP + 0.285438 L-Lysine + 0.200831 L-Aspartate + 0.00309647 GSH + 0.00309647 Sulfate + 0.246697 L-Arginine + 0.0841036 CTP + 0.219088 L-Glutamine + 0.179456 L-Serine + 0.00309647 TPP + 0.00309647 Cu2+ + 0.127801 L-Methionine + 0.0908319 UTP + 0.00309647 Ca2+ + 0.0472019 L-Tryptophan + 0.154519 L-Phenylalanine + 0.120677 L-Tyrosine + 0.0761465 L-Cysteine + 0.00309647 Tetrahydrofolate + 0.00309647 Cl- + 0.375389 L-Leucine + 0.015091 dATP + 0.00309647 Putrescine + 0.0792636 L-Histidine + 0.184355 L-Proline + 0.200831 L-Asparagine + 0.00309647 Co2+ + 0.352233 L-Valine + 0.211073 L-Threonine + 0.00309647 Calomide + 0.00309647 10-Formyltetrahydrofolate + 0.00309647 K+ + 0.00309647 Riboflavin + 0.0169494 dGTP + 0.00309647 Mg + 0.00309647 Spermidine + 0.241799 L-Isoleucine + 0.00309647 5-Methyltetrahydrofolate + 0.0169494 dCTP + 0.015091 TTP + 0.00309647 Siroheme + 0.0250106 Bactoprenyl diphosphate + 0.00309647 Fe2+ + 0.00309647 fe3 + 0.00309647 ACP + 0.00309647 2-Demethylmenaquinone 8 + 0.0250106 core oligosaccharide lipid A + 0.00309647 Menaquinone 8 + 0.010648 phosphatidylethanolamine dioctadecanoyl + 0.010648 Phosphatidylglycerol dioctadecanoyl + 0.00309647 Ubiquinone-8 + 0.0250106 Peptidoglycan polymer (n subunits) + 0.010648 Diisoheptadecanoylphosphatidylethanolamine + 0.010648 Dianteisoheptadecanoylphosphatidylethanolamine + 0.010648 Diisoheptadecanoylphosphatidylglycerol + 0.010648 Dianteisoheptadecanoylphosphatidylglycerol + 0.010648 Stearoylcardiolipin (B. subtilis) + 0.010648 Isoheptadecanoylcardiolipin (B. subtilis) + 0.010648 Anteisoheptadecanoylcardiolipin (B. subtilis) + Protein biosynthesis + DNA replication + RNA transcription -> 40 ADP + 39.9969 Phosphate + 0.484599 PPi + 40 H+ + 0.00309647 Dimethylbenzimidazole + 0.00309647 Cobinamide + Biomass + 0.00309647 apo-ACP + 0.0250106 Peptidoglycan polymer (n-1 subunits) | cytosol | - | - | -
Peptidoglycan subunit synthesis | Undecaprenyl-diphospho-N-acetylmuramoyl--N-acetylglucosamine-L-ala-D-glu-meso-2-6-diaminopimeloyl-D-ala-D-ala + Peptidoglycan polymer (n-1 subunits) <-> Bactoprenyl diphosphate + Peptidoglycan polymer (n subunits) | cytosol | - | ENT638_RS19620 and ENT638_RS03570 | -
isohexadecanoyl-Diacylglycerol kinase | ATP + 1,2-Diisohexadecanoyl-sn-glycerol <-> ADP + 1,2-diisohexadecanoyl-sn-glycerol 3-phosphate | cytosol | 2.7.1.107 | ENT638_RS01325 | -
isohexadecanoyl-glycerol-3-phosphate O-acyltransferase | Glycerol-3-phosphate + fa6coa -> CoA + 1-isohexadecanoyl-sn-glycerol 3-phosphate | cytosol | 2.3.1.15 | ENT638_RS01320 or (ENT638_RS08345 and ENT638_RS17865) | -
14-methyl-pentadecanoyl-ACP:[acyl-carrier-protein] transferase | CoA + 2 H+ + 14-methyl-pentadecanoyl-ACP <-> fa6coa + ACP | cytosol | 2.3.1.0 | ENT638_RS08355 and ENT638_RS19440 | -
[Acyl-carrier-protein] acetyltransferase | CoA + Myristoyl-ACP <-> Myristoyl-CoA + ACP | cytosol | - | ENT638_RS08355 and ENT638_RS19440 | -
myristoyl-glycerol-3-phosphate O-acyltransferase | Glycerol-3-phosphate + Myristoyl-CoA -> CoA + 1-tetradecanoyl-sn-glycerol 3-phosphate | cytosol | 2.3.1.15 | ENT638_RS01320 or (ENT638_RS08345 and ENT638_RS17865) | -
myristoyl-1-acylglycerol-3-phosphate O-acyltransferase | H+ + Myristoyl-CoA + 1-tetradecanoyl-sn-glycerol 3-phosphate -> CoA + 1,2-ditetradecanoyl-sn-glycerol 3-phosphate | cytosol | 2.3.1.51 | ENT638_RS17685 | -
stearyl-ACP:[acyl-carrier-protein] transferase | CoA + H+ + Octodecanoyl-ACP <-> strcoa + ACP | cytosol | 2.3.1.3 | ENT638_RS08355 and ENT638_RS19440 | -
stearoyl-1-acylglycerol-3-phosphate O-acyltransferase | H+ + strcoa + 1-octadecanoyl-sn-glycerol 3-phosphate -> CoA + 1,2-dioctadecanoyl-sn-glycerol 3-phosphate | cytosol | 2.3.1.51 | ENT638_RS17685 | -
13-methyl-tetra-decanoyl-ACP:[acyl-carrier-protein] transferase | CoA + 2 H+ + 13-methyl-tetra-decanoyl-ACP <-> fa3coa + ACP | cytosol | 2.3.1.0 | ENT638_RS08355 and ENT638_RS19440 | -
isopentadecanoyl-glycerol-3-phosphate O-acyltransferase | Glycerol-3-phosphate + fa3coa -> CoA + 1-isopentadecanoyl-sn-glycerol 3-phosphate | cytosol | 2.3.1.15 | ENT638_RS01320 or (ENT638_RS08345 and ENT638_RS17865) | -
isopentadecanoyl-1-acylglycerol-3-phosphate O-acyltransferase | fa3coa + 1-isopentadecanoyl-sn-glycerol 3-phosphate -> CoA + H+ + 1,2-diisopentadecanoyl-sn-glycerol 3-phosphate | cytosol | 2.3.1.51 | ENT638_RS17685 | -
isopentadecanoyl-Diacylglycerol kinase | ATP + 1,2-Diisopentadecanoyl-sn-glycerol <-> ADP + 1,2-diisopentadecanoyl-sn-glycerol 3-phosphate | cytosol | 2.7.1.107 | ENT638_RS01325 | -
isopentadecanoyl-phosphatidate cytidylyltransferase | CTP + 1,2-diisopentadecanoyl-sn-glycerol 3-phosphate <-> PPi + H+ + CDP-1,2-diisopentadecanoylglycerol | cytosol | 2.7.7.41 | ENT638_RS03690 | -
isopentadecanoyl-CDPdiacylglycerol:sn-glycerol-3-phosphate 3-phosphatidyltransferase | Glycerol-3-phosphate + CDP-1,2-diisopentadecanoylglycerol <-> CMP + Diisopentadecanoylphosphatidylglycerophosphate | cytosol | 2.7.8.5 | ENT638_RS12890 | -
isopentadecanoyl-Phosphatidylglycerophosphate phosphohydrolase | H2O + Diisopentadecanoylphosphatidylglycerophosphate -> Phosphate + H+ + Diisopentadecanoylphosphatidylglycerol | cytosol | 3.1.3.27 | ENT638_RS11295 | -
isopentadecanoyl-CDPdiacylglycerol-serine O-phosphatidyltransferase | L-Serine + CDP-1,2-diisopentadecanoylglycerol -> CMP + 2 H+ + Diisopentadecanoylphosphatidylserine | cytosol | 2.7.8.8 | ENT638_RS15840 | -
2-methylbutanoyl-CoA:[acyl-carrier-protein] transferase | 2-Methylbutyryl-CoA + ACP <-> CoA + H+ + 2-methylbutyryl-ACP | cytosol | 2.3.1.0 | ENT638_RS08355 and ENT638_RS19440 | -
4-methyl-3-oxo-hexanoyl-ACP:malonyl-[acyl-carrier-protein] C-acyltransferase (decarboxylating) | Malonyl-acyl-carrierprotein- + 2-methylbutyryl-ACP -> CO2 + ACP + 4-methyl-3-oxo-hexanoyl-ACP | cytosol | 2.3.1.0 | ENT638_RS08350 and ENT638_RS08370 | -
2-methylpropionyl-CoA:[acyl-carrier-protein] transferase | Isobutyryl-CoA + ACP <-> CoA + H+ + isobutyryl-ACP | cytosol | 2.3.1.0 | ENT638_RS08355 and ENT638_RS19440 | -
2-methylpropionyl-ACP:malonyl-[acyl-carrier-protein] C-acyltransferase (decarboxylating) | Malonyl-acyl-carrierprotein- + isobutyryl-ACP -> CO2 + ACP + 4-methyl-3-oxo-pentanoyl-ACP | cytosol | 2.3.1.0 | ENT638_RS08350 and ENT638_RS08370 | -
14-methyl-hexa-decanoyl-ACP:[acyl-carrier-protein] transferase | CoA + 2 H+ + 14-methyl-hexa-decanoyl-ACP <-> fa12coa + ACP | cytosol | 2.3.1.0 | ENT638_RS08355 and ENT638_RS19440 | -
anteisoheptadecanoyl-1-acylglycerol-3-phosphate O-acyltransferase | fa12coa + 1-anteisoheptadecanoyl-sn-glycerol 3-phosphate -> CoA + H+ + 1,2-dianteisoheptadecanoyl-sn-glycerol 3-phosphate | cytosol | 2.3.1.51 | ENT638_RS17685 | -
anteisoheptadecanoyl-Diacylglycerol kinase | ATP + 1,2-Dianteisoheptadecanoyl-sn-glycerol <-> ADP + 1,2-dianteisoheptadecanoyl-sn-glycerol 3-phosphate | cytosol | 2.7.1.107 | ENT638_RS01325 | -
anteisoheptadecanoyl-phosphatidate cytidylyltransferase | CTP + 1,2-dianteisoheptadecanoyl-sn-glycerol 3-phosphate <-> PPi + H+ + CDP-1,2-dianteisoheptadecanoylglycerol | cytosol | 2.7.7.41 | ENT638_RS03690 | -
anteisoheptadecanoyl-CDPdiacylglycerol-serine O-phosphatidyltransferase | L-Serine + CDP-1,2-dianteisoheptadecanoylglycerol -> CMP + 2 H+ + Dianteisoheptadecanoylphosphatidylserine | cytosol | 2.7.8.8 | ENT638_RS15840 | -
anteisoheptadecanoyl-phosphatidylserine decarboxylase | 2 H+ + Dianteisoheptadecanoylphosphatidylserine -> CO2 + Dianteisoheptadecanoylphosphatidylethanolamine | cytosol | 4.1.1.65 | - | -
anteisoheptadecanoyl-CDPdiacylglycerol:sn-glycerol-3-phosphate 3-phosphatidyltransferase | Glycerol-3-phosphate + CDP-1,2-dianteisoheptadecanoylglycerol <-> CMP + Dianteisoheptadecanoylphosphatidylglycerophosphate | cytosol | 2.7.8.5 | ENT638_RS12890 | -
anteisoheptadecanoyl-Phosphatidylglycerophosphate phosphohydrolase | H2O + Dianteisoheptadecanoylphosphatidylglycerophosphate -> Phosphate + H+ + Dianteisoheptadecanoylphosphatidylglycerol | cytosol | 3.1.3.27 | ENT638_RS11295 | -
anteisoheptadecanoyl-glycerol-3-phosphate O-acyltransferase | Glycerol-3-phosphate + fa12coa -> CoA + 1-anteisoheptadecanoyl-sn-glycerol 3-phosphate | cytosol | 2.3.1.15 | ENT638_RS01320 or (ENT638_RS08345 and ENT638_RS17865) | -
12-methyl-tetra-decanoyl-ACP:[acyl-carrier-protein] transferase | CoA + 2 H+ + 12-methyl-tetra-decanoyl-ACP <-> fa4coa + ACP | cytosol | 2.3.1.0 | ENT638_RS08355 and ENT638_RS19440 | -
anteisopentadecanoyl-glycerol-3-phosphate O-acyltransferase | Glycerol-3-phosphate + fa4coa -> CoA + 1-anteisopentadecanoyl-sn-glycerol 3-phosphate | cytosol | 2.3.1.15 | ENT638_RS01320 or (ENT638_RS08345 and ENT638_RS17865) | -
anteisopentadecanoyl-1-acylglycerol-3-phosphate O-acyltransferase | fa4coa + 1-anteisopentadecanoyl-sn-glycerol 3-phosphate -> CoA + H+ + 1,2-dianteisopentadecanoyl-sn-glycerol 3-phosphate | cytosol | 2.3.1.51 | ENT638_RS17685 | -
anteisopentadecanoyl-phosphatidate cytidylyltransferase | CTP + 1,2-dianteisopentadecanoyl-sn-glycerol 3-phosphate <-> PPi + H+ + CDP-1,2-dianteisopentadecanoylglycerol | cytosol | 2.7.7.41 | ENT638_RS03690 | -
anteisopentadecanoyl-CDPdiacylglycerol-serine O-phosphatidyltransferase | L-Serine + CDP-1,2-dianteisopentadecanoylglycerol -> CMP + 2 H+ + Dianteisopentadecanoylphosphatidylserine | cytosol | 2.7.8.8 | ENT638_RS15840 | -
anteisopentadecanoyl-CDPdiacylglycerol:sn-glycerol-3-phosphate 3-phosphatidyltransferase | Glycerol-3-phosphate + CDP-1,2-dianteisopentadecanoylglycerol <-> CMP + Dianteisopentadecanoylphosphatidylglycerophosphate | cytosol | 2.7.8.5 | ENT638_RS12890 | -
anteisopentadecanoyl-Phosphatidylglycerophosphate phosphohydrolase | H2O + Dianteisopentadecanoylphosphatidylglycerophosphate -> Phosphate + H+ + Dianteisopentadecanoylphosphatidylglycerol | cytosol | 3.1.3.27 | ENT638_RS11295 | -
anteisopentadecanoyl-Diacylglycerol kinase | ATP + 1,2-Dianteisopentadecanoyl-sn-glycerol <-> ADP + 1,2-dianteisopentadecanoyl-sn-glycerol 3-phosphate | cytosol | 2.7.1.107 | ENT638_RS01325 | -
12-methyl-tridecanoyl-ACP:[acyl-carrier-protein] transferase | CoA + 2 H+ + 12-methyl-tridecanoyl-ACP <-> fa1coa + ACP | cytosol | 2.3.1.0 | ENT638_RS08355 and ENT638_RS19440 | -
isotetradecanoyl-1-acylglycerol-3-phosphate O-acyltransferase | fa1coa + 1-isotetradecanoyl-sn-glycerol 3-phosphate -> CoA + H+ + 1,2-diisotetradecanoyl-sn-glycerol 3-phosphate | cytosol | 2.3.1.51 | ENT638_RS17685 | -
isotetradecanoyl-phosphatidate cytidylyltransferase | CTP + 1,2-diisotetradecanoyl-sn-glycerol 3-phosphate <-> PPi + H+ + CDP-1,2-diisotetradecanoylglycerol | cytosol | 2.7.7.41 | ENT638_RS03690 | -
isotetradecanoyl-CDPdiacylglycerol-serine O-phosphatidyltransferase | L-Serine + CDP-1,2-diisotetradecanoylglycerol -> CMP + 2 H+ + Diisotetradecanoylphosphatidylserine | cytosol | 2.7.8.8 | ENT638_RS15840 | -
isotetradecanoyl-CDPdiacylglycerol:sn-glycerol-3-phosphate 3-phosphatidyltransferase | Glycerol-3-phosphate + CDP-1,2-diisotetradecanoylglycerol <-> CMP + Diisotetradecanoylphosphatidylglycerophosphate | cytosol | 2.7.8.5 | ENT638_RS12890 | -
isotetradecanoyl-Phosphatidylglycerophosphate phosphohydrolase | H2O + Diisotetradecanoylphosphatidylglycerophosphate -> Phosphate + H+ + Diisotetradecanoylphosphatidylglycerol | cytosol | 3.1.3.27 | ENT638_RS11295 | -
isotetradecanoyl-Diacylglycerol kinase | ATP + 1,2-Diisotetradecanoyl-sn-glycerol <-> ADP + 1,2-diisotetradecanoyl-sn-glycerol 3-phosphate | cytosol | 2.7.1.107 | ENT638_RS01325 | -
isotetradecanoyl-glycerol-3-phosphate O-acyltransferase | Glycerol-3-phosphate + fa1coa -> CoA + 1-isotetradecanoyl-sn-glycerol 3-phosphate | cytosol | 2.3.1.15 | ENT638_RS01320 or (ENT638_RS08345 and ENT638_RS17865) | -
15-methyl-hexa-decanoyl-ACP:[acyl-carrier-protein] transferase | CoA + 2 H+ + 15-methyl-hexa-decanoyl-ACP <-> fa11coa + ACP | cytosol | 2.3.1.0 | ENT638_RS08355 and ENT638_RS19440 | -
isoheptadecanoyl-glycerol-3-phosphate O-acyltransferase | Glycerol-3-phosphate + fa11coa -> CoA + 1-isoheptadecanoyl-sn-glycerol 3-phosphate | cytosol | 2.3.1.15 | ENT638_RS01320 or (ENT638_RS08345 and ENT638_RS17865) | -
isoheptadecanoyl-1-acylglycerol-3-phosphate O-acyltransferase | fa11coa + 1-isoheptadecanoyl-sn-glycerol 3-phosphate -> CoA + H+ + 1,2-diisoheptadecanoyl-sn-glycerol 3-phosphate | cytosol | 2.3.1.51 | ENT638_RS17685 | -
isoheptadecanoyl-Diacylglycerol kinase | ATP + 1,2-Diisoheptadecanoyl-sn-glycerol <-> ADP + 1,2-diisoheptadecanoyl-sn-glycerol 3-phosphate | cytosol | 2.7.1.107 | ENT638_RS01325 | -
isoheptadecanoyl-phosphatidate cytidylyltransferase | CTP + 1,2-diisoheptadecanoyl-sn-glycerol 3-phosphate <-> PPi + H+ + CDP-1,2-diisoheptadecanoylglycerol | cytosol | 2.7.7.41 | ENT638_RS03690 | -
isoheptadecanoyl-CDPdiacylglycerol-serine O-phosphatidyltransferase | L-Serine + CDP-1,2-diisoheptadecanoylglycerol -> CMP + 2 H+ + Diisoheptadecanoylphosphatidylserine | cytosol | 2.7.8.8 | ENT638_RS15840 | -
isoheptadecanoyl-phosphatidylserine decarboxylase | 2 H+ + Diisoheptadecanoylphosphatidylserine -> CO2 + Diisoheptadecanoylphosphatidylethanolamine | cytosol | 4.1.1.65 | - | -
isoheptadecanoyl-CDPdiacylglycerol:sn-glycerol-3-phosphate 3-phosphatidyltransferase | Glycerol-3-phosphate + CDP-1,2-diisoheptadecanoylglycerol <-> CMP + Diisoheptadecanoylphosphatidylglycerophosphate | cytosol | 2.7.8.5 | ENT638_RS12890 | -
isoheptadecanoyl-Phosphatidylglycerophosphate phosphohydrolase | H2O + Diisoheptadecanoylphosphatidylglycerophosphate -> Phosphate + H+ + Diisoheptadecanoylphosphatidylglycerol | cytosol | 3.1.3.27 | ENT638_RS11295 | -
3-methylbutanoyl-CoA:[acyl-carrier-protein] transferase | Isovaleryl-CoA + ACP <-> CoA + H+ + isovaleryl-ACP | cytosol | 2.3.1.0 | ENT638_RS08355 and ENT638_RS19440 | -
3-methylbutanoyl-ACP:malonyl-[acyl-carrier-protein] C-acyltransferase (decarboxylating) | Malonyl-acyl-carrierprotein- + isovaleryl-ACP -> CO2 + ACP + 5-methyl-3-oxo-hexanoyl-ACP | cytosol | 2.3.1.0 | ENT638_RS08350 and ENT638_RS08370 | -
5-methyl-3-oxo-hexanoyl-ACP:NADP+ oxidoreductase | NADPH + H+ + 5-methyl-3-oxo-hexanoyl-ACP <-> NADP + 5-methyl-3-hydroxy-hexanoyl-ACP | cytosol | 1.1.1.0 | ENT638_RS08360 and ENT638_RS01490 | -
5-methyl-3-hydroxy-hexanoyl-ACP hydro-lyase | 5-methyl-3-hydroxy-hexanoyl-ACP -> H2O + 5-methyl-trans-hex-2-enoyl-ACP | cytosol | 4.2.1.0 | - | -
5-methyl-trans-hex-2-enoyl-ACP:NAD+ oxidoreductase (A-specific) | NADH + H+ + 5-methyl-trans-hex-2-enoyl-ACP -> NAD + 5-methyl-hexanoyl-ACP | cytosol | 1.3.1.0 | ENT638_RS11235 | -
5-methyl-hexanoyl-ACP:malonyl-[acyl-carrier-protein] C-acyltransferase (decarboxylating) | Malonyl-acyl-carrierprotein- + 5-methyl-hexanoyl-ACP -> CO2 + ACP + 7-methyl-3-oxo-octanoyl-ACP | cytosol | 2.3.1.0 | ENT638_RS08350 and ENT638_RS08370 | -
7-methyl-3-oxo-octanoyl-ACP:NADP+ oxidoreductase | NADPH + H+ + 7-methyl-3-oxo-octanoyl-ACP <-> NADP + 7-methyl-3-hydroxy-octanoyl-ACP | cytosol | 1.1.1.0 | ENT638_RS08360 and ENT638_RS01490 | -
7-methyl-3-hydroxy-octanoyl-ACP hydro-lyase | 7-methyl-3-hydroxy-octanoyl-ACP -> H2O + 7-methyl-trans-oct-2-enoyl-ACP | cytosol | 4.2.1.0 | - | -
7-methyl-trans-oct-2-enoyl-ACP:NAD+ oxidoreductase (A-specific) | NADH + H+ + 7-methyl-trans-oct-2-enoyl-ACP -> NAD + 7-methyl-octanoyl-ACP | cytosol | 1.3.1.0 | ENT638_RS11235 | -
7-methyl-octanoyl-ACP:malonyl-[acyl-carrier-protein] C-acyltransferase (decarboxylating) | Malonyl-acyl-carrierprotein- + 7-methyl-octanoyl-ACP -> CO2 + ACP + 9-methyl-3-oxo-decanoyl-ACP | cytosol | 2.3.1.0 | ENT638_RS08350 and ENT638_RS08370 | -
9-methyl-3-oxo-decanoyl-ACP:NADP+ oxidoreductase | NADPH + H+ + 9-methyl-3-oxo-decanoyl-ACP <-> NADP + 9-methyl-3-hydroxy-decanoyl-ACP | cytosol | 1.1.1.0 | ENT638_RS08360 and ENT638_RS01490 | -
9-methyl-3-hydroxy-decanoyl-ACP hydro-lyase | 9-methyl-3-hydroxy-decanoyl-ACP -> H2O + 9-methyl-trans-dec-2-enoyl-ACP | cytosol | 4.2.1.0 | - | -
9-methyl-trans-dec-2-enoyl-ACP:NAD+ oxidoreductase (A-specific) | NADH + H+ + 9-methyl-trans-dec-2-enoyl-ACP -> NAD + 9-methyl-decanoyl-ACP | cytosol | 1.3.1.0 | ENT638_RS11235 | -
9-methyl-decanoyl-ACP:malonyl-[acyl-carrier-protein] C-acyltransferase (decarboxylating) | Malonyl-acyl-carrierprotein- + 9-methyl-decanoyl-ACP -> CO2 + ACP + 11-methyl-3-oxo-dodecanoyl-ACP | cytosol | 2.3.1.0 | ENT638_RS08350 and ENT638_RS08370 | -
11-methyl-3-oxo-dodecanoyl-ACP:NADP+ oxidoreductase | NADPH + H+ + 11-methyl-3-oxo-dodecanoyl-ACP <-> NADP + 11-methyl-3-hydroxy-dodecanoyl-ACP | cytosol | 1.1.1.0 | ENT638_RS08360 and ENT638_RS01490 | -
11-methyl-3-hydroxy-dodecanoyl-ACP hydro-lyase | 11-methyl-3-hydroxy-dodecanoyl-ACP -> H2O + 11-methyl-trans-dodec-2-enoyl-ACP | cytosol | 4.2.1.0 | - | -
11-methyl-trans-dodec-2-enoyl-ACP:NAD+ oxidoreductase (A-specific) | NADH + H+ + 11-methyl-trans-dodec-2-enoyl-ACP -> NAD + 11-methyl-dodecanoyl-ACP | cytosol | 1.3.1.0 | ENT638_RS11235 | -
11-methyl-dodecanoyl-ACP:malonyl-[acyl-carrier-protein] C-acyltransferase (decarboxylating) | Malonyl-acyl-carrierprotein- + 11-methyl-dodecanoyl-ACP -> CO2 + ACP + 13-methyl-3-oxo-tetra-decanoyl-ACP | cytosol | 2.3.1.0 | ENT638_RS08350 and ENT638_RS08370 | -
13-methyl-3-oxo-tetra-decanoyl-ACP:NADP+ oxidoreductase | NADPH + H+ + 13-methyl-3-oxo-tetra-decanoyl-ACP <-> NADP + 13-methyl-3-hydroxy-tetra-decanoyl-ACP | cytosol | 1.1.1.0 | ENT638_RS08360 and ENT638_RS01490 | -
13-methyl-3-hydroxy-tetra-decanoyl-ACP hydro-lyase | 13-methyl-3-hydroxy-tetra-decanoyl-ACP -> H2O + 13-methyl-trans-tetra-dec-2-enoyl-ACP | cytosol | 4.2.1.0 | - | -
13-methyl-trans-tetra-dec-2-enoyl-ACP:NAD+ oxidoreductase (A-specific) | NADH + H+ + 13-methyl-trans-tetra-dec-2-enoyl-ACP -> NAD + 13-methyl-tetra-decanoyl-ACP | cytosol | 1.3.1.0 | ENT638_RS11235 | -
13-methyl-tetra-decanoyl-ACP:malonyl-[acyl-carrier-protein] C-acyltransferase (decarboxylating) | Malonyl-acyl-carrierprotein- + 13-methyl-tetra-decanoyl-ACP -> CO2 + ACP + 15-methyl-3-oxo-hexa-decanoyl-ACP | cytosol | 2.3.1.0 | ENT638_RS08350 and ENT638_RS08370 | -
15-methyl-3-oxo-hexa-decanoyl-ACP:NADP+ oxidoreductase | NADPH + H+ + 15-methyl-3-oxo-hexa-decanoyl-ACP <-> NADP + 15-methyl-3-hydroxy-hexa-decanoyl-ACP | cytosol | 1.1.1.0 | ENT638_RS08360 and ENT638_RS01490 | -
15-methyl-3-hydroxy-hexa-decanoyl-ACP hydro-lyase | 15-methyl-3-hydroxy-hexa-decanoyl-ACP -> H2O + 15-methyl-trans-hexa-dec-2-enoyl-ACP | cytosol | 4.2.1.0 | - | -
15-methyl-trans-hexa-dec-2-enoyl-ACP:NAD+ oxidoreductase (A-specific) | NADH + H+ + 15-methyl-trans-hexa-dec-2-enoyl-ACP -> NAD + 15-methyl-hexa-decanoyl-ACP | cytosol | 1.3.1.0 | ENT638_RS11235 | -
4-methyl-3-oxo-pentanoyl-ACP:NADP+ oxidoreductase | NADPH + H+ + 4-methyl-3-oxo-pentanoyl-ACP <-> NADP + 4-methyl-3-hydroxy-pentanoyl-ACP | cytosol | 1.1.1.0 | ENT638_RS08360 and ENT638_RS01490 | -
4-methyl-3-oxo-hexanoyl-ACP:NADP+ oxidoreductase | NADPH + H+ + 4-methyl-3-oxo-hexanoyl-ACP <-> NADP + 4-methyl-3-hydroxy-hexanoyl-ACP | cytosol | 1.1.1.0 | ENT638_RS08360 and ENT638_RS01490 | -
4-methyl-3-hydroxy-hexanoyl-ACP hydro-lyase | 4-methyl-3-hydroxy-hexanoyl-ACP -> H2O + 4-methyl-trans-hex-2-enoyl-ACP | cytosol | 4.2.1.0 | - | -
4-methyl-trans-hex-2-enoyl-ACP:NAD+ oxidoreductase (A-specific) | NADH + H+ + 4-methyl-trans-hex-2-enoyl-ACP -> NAD + 4-methyl-hexanoyl-ACP | cytosol | 1.3.1.0 | ENT638_RS11235 | -
4-methyl-hexanoyl-ACP:malonyl-[acyl-carrier-protein] C-acyltransferase (decarboxylating) | Malonyl-acyl-carrierprotein- + 4-methyl-hexanoyl-ACP -> CO2 + ACP + 6-methyl-3-oxo-octanoyl-ACP | cytosol | 2.3.1.0 | ENT638_RS08350 and ENT638_RS08370 | -
6-methyl-3-oxo-octanoyl-ACP:NADP+ oxidoreductase | NADPH + H+ + 6-methyl-3-oxo-octanoyl-ACP <-> NADP + 6-methyl-3-hydroxy-octanoyl-ACP | cytosol | 1.1.1.0 | ENT638_RS08360 and ENT638_RS01490 | -
6-methyl-3-hydroxy-octanoyl-ACP hydro-lyase | 6-methyl-3-hydroxy-octanoyl-ACP -> H2O + 6-methyl-trans-oct-2-enoyl-ACP | cytosol | 4.2.1.0 | - | -
6-methyl-trans-oct-2-enoyl-ACP:NAD+ oxidoreductase (A-specific) | NADH + H+ + 6-methyl-trans-oct-2-enoyl-ACP -> NAD + 6-methyl-octanoyl-ACP | cytosol | 1.3.1.0 | ENT638_RS11235 | -
6-methyl-octanoyl-ACP:malonyl-[acyl-carrier-protein] C-acyltransferase (decarboxylating) | Malonyl-acyl-carrierprotein- + 6-methyl-octanoyl-ACP -> CO2 + ACP + 8-methyl-3-oxo-decanoyl-ACP | cytosol | 2.3.1.0 | ENT638_RS08350 and ENT638_RS08370 | -
8-methyl-3-oxo-decanoyl-ACP:NADP+ oxidoreductase | NADPH + H+ + 8-methyl-3-oxo-decanoyl-ACP <-> NADP + 8-methyl-3-hydroxy-decanoyl-ACP | cytosol | 1.1.1.0 | ENT638_RS08360 and ENT638_RS01490 | -
8-methyl-3-hydroxy-decanoyl-ACP hydro-lyase | 8-methyl-3-hydroxy-decanoyl-ACP -> H2O + 8-methyl-trans-dec-2-enoyl-ACP | cytosol | 4.2.1.0 | - | -
8-methyl-trans-dec-2-enoyl-ACP:NAD+ oxidoreductase (A-specific) | NADH + H+ + 8-methyl-trans-dec-2-enoyl-ACP -> NAD + 8-methyl-decanoyl-ACP | cytosol | 1.3.1.0 | ENT638_RS11235 | -